Organism: Capsella grandiflora
Source: PlantRegMap
Method: promoter motif matches that lie in conserved elements or pass the FunTFBS conservation filter

Targets with a functional binding site (FunTFBS) (37):
Cagra.0096s0021, Cagra.0117s0014, Cagra.0216s0018, Cagra.0228s0040, Cagra.0448s0022, Cagra.0487s0009, Cagra.0605s0007, Cagra.0686s0042, Cagra.0698s0020, Cagra.0712s0012, Cagra.0716s0004, Cagra.0990s0004, Cagra.1062s0023, Cagra.11220s0010, Cagra.1150s0031, Cagra.1390s0028, Cagra.1561s0049, Cagra.1629s0039, Cagra.1670s0018, Cagra.1671s0305, Cagra.1671s0306, Cagra.1896s0004, Cagra.2098s0042, Cagra.2342s0006, Cagra.2771s0014,
Cagra.2774s0005, Cagra.2848s0055, Cagra.2991s0049, Cagra.3325s0005, Cagra.3356s0021, Cagra.3784s0001, Cagra.4031s0016, Cagra.4063s0001, Cagra.6845s0042, Cagra.7090s0001, Cagra.7993s0007, Cagra.8209s0005

Targets with a motif in a conserved element (463):
Cagra.0003s0009, Cagra.0004s0007, Cagra.0004s0017, Cagra.0007s0039, Cagra.0007s0047, Cagra.0007s0052, Cagra.0007s0066, Cagra.0026s0010, Cagra.0027s0006, Cagra.0050s0009, Cagra.0068s0010, Cagra.0068s0011, Cagra.0068s0014, Cagra.0084s0071, Cagra.0090s0023, Cagra.0090s0027, Cagra.0094s0034, Cagra.0096s0031, Cagra.0096s0046, Cagra.0096s0065, Cagra.0114s0061, Cagra.0117s0013, Cagra.0133s0058, Cagra.0147s0065, Cagra.0154s0041,
Cagra.0159s0001, Cagra.0216s0035, Cagra.0228s0047, Cagra.0228s0064, Cagra.0239s0029, Cagra.0239s0045, Cagra.0239s0056, Cagra.0239s0079, Cagra.0248s0015, Cagra.0248s0025, Cagra.0255s0002, Cagra.0259s0017, Cagra.0263s0025, Cagra.0268s0020, Cagra.0301s0042, Cagra.0301s0058, Cagra.0316s0041, Cagra.0316s0069, Cagra.0316s0075, Cagra.0334s0017, Cagra.0334s0022, Cagra.0342s0045, Cagra.0342s0059, Cagra.0380s0025, Cagra.0380s0034,
Cagra.0380s0083, Cagra.0380s0088, Cagra.0381s0009, Cagra.0391s0007, Cagra.0402s0004, Cagra.0407s0004, Cagra.0417s0004, Cagra.0418s0001, Cagra.0430s0041, Cagra.0433s0002, Cagra.0434s0066, Cagra.0448s0034, Cagra.0448s0035, Cagra.0493s0006, Cagra.0495s0044, Cagra.0495s0065, Cagra.0503s0006, Cagra.0535s0004, Cagra.0537s0004, Cagra.0537s0024, Cagra.0542s0022, Cagra.0551s0064, Cagra.0558s0002, Cagra.0562s0052, Cagra.0568s0078,
Cagra.0568s0092, Cagra.0568s0155, Cagra.0570s0041, Cagra.0570s0049, Cagra.0578s0059, Cagra.0612s0028, Cagra.0612s0051, Cagra.0613s0008, Cagra.0613s0009, Cagra.0628s0006, Cagra.0629s0014, Cagra.0635s0003, Cagra.0664s0020, Cagra.0664s0074, Cagra.0664s0077, Cagra.0666s0009, Cagra.0666s0026, Cagra.0666s0029, Cagra.0666s0030, Cagra.0666s0042, Cagra.0684s0036, Cagra.0684s0044, Cagra.0686s0089, Cagra.0701s0023, Cagra.0706s0010,
Cagra.0712s0034, Cagra.0716s0003, Cagra.0716s0019, Cagra.0736s0013, Cagra.0736s0029, Cagra.0736s0034, Cagra.0736s0037, Cagra.0753s0038, Cagra.0764s0002, Cagra.0769s0021, Cagra.0787s0009, Cagra.0787s0012, Cagra.0796s0014, Cagra.0799s0061, Cagra.0805s0021, Cagra.0808s0015, Cagra.0821s0005, Cagra.0824s0006, Cagra.0824s0007, Cagra.0824s0049, Cagra.0824s0089, Cagra.0824s0129, Cagra.0834s0040, Cagra.0876s0038, Cagra.0876s0039,
Cagra.0888s0012, Cagra.0891s0097, Cagra.0914s0022, Cagra.0917s0034, Cagra.0922s0011, Cagra.0925s0029, Cagra.0932s0014, Cagra.0964s0004, Cagra.0993s0083, Cagra.0993s0119, Cagra.0998s0007, Cagra.0998s0014, Cagra.10015s0001, Cagra.1013s0029, Cagra.1033s0016, Cagra.1036s0012, Cagra.1036s0023, Cagra.1036s0068, Cagra.10399s0011, Cagra.10427s0021, Cagra.10427s0022, Cagra.10445s0012, Cagra.10510s0005, Cagra.1062s0010, Cagra.10702s0008,
Cagra.1074s0001, Cagra.1078s0010, Cagra.10840s0016, Cagra.1085s0067, Cagra.1085s0086, Cagra.1110s0006, Cagra.1111s0036, Cagra.1150s0028, Cagra.1189s0023, Cagra.1189s0025, Cagra.1189s0047, Cagra.1194s0037, Cagra.1195s0006, Cagra.12113s0009, Cagra.1225s0097, Cagra.1226s0027, Cagra.1226s0033, Cagra.12385s0007, Cagra.12428s0003, Cagra.1261s0027, Cagra.1262s0021, Cagra.1264s0013, Cagra.1268s0021, Cagra.1268s0052, Cagra.12804s0008,
Cagra.13056s0005, Cagra.1305s0030, Cagra.13170s0009, Cagra.13389s0014, Cagra.13389s0016, Cagra.13596s0005, Cagra.1360s0006, Cagra.13611s0001, Cagra.1365s0059, Cagra.1365s0089, Cagra.1365s0090, Cagra.1372s0003, Cagra.13768s0007, Cagra.1383s0007, Cagra.1383s0021, Cagra.1383s0069, Cagra.1393s0001, Cagra.1393s0002, Cagra.1393s0003, Cagra.1398s0006, Cagra.1398s0046, Cagra.1418s0004, Cagra.1427s0003, Cagra.1427s0004, Cagra.14921s0002,
Cagra.1504s0007, Cagra.1504s0022, Cagra.1508s0033, Cagra.1508s0034, Cagra.1508s0120, Cagra.1508s0129, Cagra.1517s0016, Cagra.1560s0002, Cagra.1561s0053, Cagra.1561s0058, Cagra.1561s0061, Cagra.1562s0015, Cagra.1569s0006, Cagra.1597s0006, Cagra.16111s0005, Cagra.16136s0001, Cagra.1629s0015, Cagra.1629s0066, Cagra.1632s0019, Cagra.1632s0032, Cagra.1642s0051, Cagra.16435s0008, Cagra.1648s0001, Cagra.1655s0006, Cagra.1655s0056,
Cagra.1671s0011, Cagra.1671s0019, Cagra.1671s0020, Cagra.1671s0090, Cagra.1671s0165, Cagra.1671s0216, Cagra.1671s0217, Cagra.1671s0367, Cagra.1671s0395, Cagra.1681s0007, Cagra.1681s0034, Cagra.1681s0039, Cagra.1681s0040, Cagra.1695s0020, Cagra.1695s0033, Cagra.1696s0043, Cagra.1696s0045, Cagra.1696s0055, Cagra.1696s0056, Cagra.1696s0057, Cagra.1725s0127, Cagra.1742s0044, Cagra.1757s0016, Cagra.1777s0009, Cagra.1777s0010,
Cagra.1796s0007, Cagra.18121s0009, Cagra.18132s0002, Cagra.1822s0005, Cagra.1822s0012, Cagra.1822s0019, Cagra.1838s0003, Cagra.1838s0031, Cagra.1841s0001, Cagra.1884s0009, Cagra.1945s0004, Cagra.1952s0012, Cagra.1954s0005, Cagra.1961s0014, Cagra.1961s0046, Cagra.1961s0052, Cagra.1968s0014, Cagra.1981s0043, Cagra.2007s0006, Cagra.2007s0040, Cagra.2097s0010, Cagra.2108s0001, Cagra.2179s0031, Cagra.2179s0045, Cagra.2192s0008,
Cagra.2231s0002, Cagra.2235s0006, Cagra.2235s0008, Cagra.2236s0034, Cagra.2236s0041, Cagra.2238s0031, Cagra.2238s0040, Cagra.2238s0086, Cagra.2240s0042, Cagra.2252s0005, Cagra.2252s0009, Cagra.2252s0010, Cagra.2261s0016, Cagra.2281s0034, Cagra.2306s0007, Cagra.2306s0015, Cagra.2310s0013, Cagra.2315s0009, Cagra.2350s0022, Cagra.2350s0032, Cagra.2350s0040, Cagra.2350s0090, Cagra.2374s0018, Cagra.2374s0019, Cagra.23907s0009,
Cagra.24049s0002, Cagra.2418s0008, Cagra.2418s0028, Cagra.2420s0009, Cagra.2438s0019, Cagra.2453s0015, Cagra.2468s0003, Cagra.2468s0004, Cagra.2471s0037, Cagra.2494s0003, Cagra.2494s0012, Cagra.2495s0003, Cagra.25155s0003, Cagra.2515s0024, Cagra.2515s0069, Cagra.2515s0074, Cagra.2519s0022, Cagra.2527s0006, Cagra.2552s0013, Cagra.2552s0015, Cagra.25917s0015, Cagra.2622s0024, Cagra.2692s0024, Cagra.2767s0008, Cagra.2774s0003,
Cagra.2848s0034, Cagra.2848s0063, Cagra.2864s0001, Cagra.2925s0015, Cagra.2961s0008, Cagra.2961s0018, Cagra.2969s0005, Cagra.2991s0009, Cagra.2991s0025, Cagra.2991s0029, Cagra.2991s0030, Cagra.3134s0006, Cagra.3217s0007, Cagra.3217s0010, Cagra.3271s0004, Cagra.3285s0006, Cagra.3356s0067, Cagra.3356s0068, Cagra.3359s0011, Cagra.3373s0030, Cagra.3418s0004, Cagra.3467s0005, Cagra.3501s0044, Cagra.3501s0138, Cagra.3514s0012,
Cagra.3517s0004, Cagra.3517s0006, Cagra.3517s0013, Cagra.3527s0041, Cagra.3542s0012, Cagra.3568s0001, Cagra.3598s0004, Cagra.3641s0012, Cagra.3694s0005, Cagra.3706s0025, Cagra.3706s0026, Cagra.3745s0020, Cagra.3756s0007, Cagra.3807s0030, Cagra.3924s0001, Cagra.3930s0003, Cagra.3930s0010, Cagra.3954s0015, Cagra.3957s0021, Cagra.4003s0019, Cagra.4003s0020, Cagra.4003s0045, Cagra.4006s0036, Cagra.4031s0039, Cagra.4082s0018,
Cagra.4082s0028, Cagra.4091s0015, Cagra.4153s0014, Cagra.4169s0005, Cagra.4170s0002, Cagra.4205s0009, Cagra.4237s0016, Cagra.4237s0017, Cagra.4273s0012, Cagra.4329s0001, Cagra.4348s0009, Cagra.4395s0127, Cagra.4395s0157, Cagra.4399s0013, Cagra.4491s0001, Cagra.4491s0009, Cagra.4610s0002, Cagra.4686s0009, Cagra.4686s0014, Cagra.4739s0001, Cagra.4849s0012, Cagra.4909s0007, Cagra.5058s0008, Cagra.5118s0044, Cagra.5224s0010,
Cagra.5323s0004, Cagra.5323s0005, Cagra.5392s0001, Cagra.5414s0010, Cagra.5414s0046, Cagra.5494s0004, Cagra.5497s0022, Cagra.5497s0023, Cagra.5497s0024, Cagra.5525s0001, Cagra.5557s0008, Cagra.5641s0015, Cagra.5641s0016, Cagra.5641s0047, Cagra.5641s0070, Cagra.5770s0010, Cagra.5905s0012, Cagra.5950s0001, Cagra.6066s0002, Cagra.6160s0007, Cagra.6160s0009, Cagra.6160s0029, Cagra.6170s0013, Cagra.6254s0005, Cagra.6254s0008,
Cagra.6254s0009, Cagra.6254s0030, Cagra.6296s0002, Cagra.6347s0001, Cagra.6372s0001, Cagra.6624s0013, Cagra.6624s0027, Cagra.6652s0006, Cagra.6777s0019, Cagra.6777s0021, Cagra.6845s0027, Cagra.6845s0028, Cagra.6845s0030, Cagra.6845s0031, Cagra.6942s0001, Cagra.7623s0004, Cagra.7623s0005, Cagra.7654s0008, Cagra.7865s0024, Cagra.7974s0004, Cagra.7993s0010, Cagra.8005s0020, Cagra.8111s0006, Cagra.8209s0006, Cagra.8477s0001,
Cagra.8477s0015, Cagra.8568s0004, Cagra.8586s0001, Cagra.8632s0012, Cagra.8632s0013, Cagra.9017s0010, Cagra.9217s0026, Cagra.9490s0017, Cagra.9514s0005, Cagra.9568s0002, Cagra.9568s0005, Cagra.9801s0001, Cagra.9801s0016

Regulon: Cagra.1961s0100 targets
